# Arginine biosynthesis - Sideroxydans lithotrophicus
KEGG pathway slt00220
Organism: Sideroxydans lithotrophicus (Prokaryotes > Bacteria > Betaproteobacteria > Sideroxydans)
The steps and any description are KEGG's general ones. This genome's genes are matched to them by orthology.
Class: Metabolism > Amino acid metabolism

[Ornithine biosynthesis, glutamate => ornithine (module M00028, complete in this genome)]
1) L-Glutamate => N-Acetyl-L-glutamate. Acetyl-CoA + L-Glutamate <=> CoA + N-Acetyl-L-glutamate (R00259, EC 2.3.1.1). Catalysed by glutamate N-acetyltransferase / amino-acid N-acetyltransferase: Slit_2706; amino-acid N-acetyltransferase: Slit_2948.
2) N-Acetyl-L-glutamate => N-Acetyl-L-glutamate 5-phosphate. ATP + N-Acetyl-L-glutamate <=> ADP + N-Acetyl-L-glutamate 5-phosphate (R02649, EC 2.7.2.8). Catalysed by acetylglutamate kinase: Slit_0735.
3) N-Acetyl-L-glutamate 5-phosphate => N-Acetyl-L-glutamate 5-semialdehyde. N-Acetyl-L-glutamate 5-semialdehyde + Orthophosphate + NADP+ <=> N-Acetyl-L-glutamate 5-phosphate + NADPH + H+ (R03443, EC 1.2.1.38). Catalysed by N-acetyl-gamma-glutamyl-phosphate reductase: Slit_2455.
4) N-Acetyl-L-glutamate 5-semialdehyde => N-Acetylornithine. N-Acetylornithine + 2-Oxoglutarate <=> N-Acetyl-L-glutamate 5-semialdehyde + L-Glutamate (R02283, EC 2.6.1.11). Catalysed by acetylornithine/N-succinyldiaminopimelate aminotransferase: Slit_1024.
5) N-Acetylornithine <=> L-Ornithine. N-Acetylornithine + L-Glutamate <=> L-Ornithine + N-Acetyl-L-glutamate (R02282, EC 2.3.1.35). Catalysed by glutamate N-acetyltransferase / amino-acid N-acetyltransferase: Slit_2706.

[Arginine biosynthesis, ornithine => arginine (module M00844, complete in this genome)]
1) Carbamoyl phosphate + L-Ornithine => L-Citrulline. Carbamoyl phosphate + L-Ornithine <=> Orthophosphate + L-Citrulline (R01398, EC 2.1.3.3). Catalysed by ornithine carbamoyltransferase: Slit_1023.
2) L-Citrulline + L-Aspartate => N-(L-Arginino)succinate. ATP + L-Citrulline + L-Aspartate <=> AMP + Diphosphate + N-(L-Arginino)succinate (R01954, EC 6.3.4.5). Catalysed by argininosuccinate synthase: Slit_1022.
3) N-(L-Arginino)succinate => L-Arginine + Fumarate. N-(L-Arginino)succinate <=> Fumarate + L-Arginine (R01086, EC 4.3.2.1). Catalysed by argininosuccinate lyase: Slit_0258.

[Ornithine-ammonia cycle (module M00978, partly present)]
1) Ammonia => L-Glutamine. ATP + L-Glutamate + Ammonia <=> ADP + Orthophosphate + L-Glutamine (R00253, EC 6.3.1.2). Catalysed by glutamine synthetase: Slit_0094, Slit_2923.
2) L-Glutamine => Carbamoyl phosphate. 2 ATP + L-Glutamine + HCO3- + H2O <=> 2 ADP + Orthophosphate + L-Glutamate + Carbamoyl phosphate (R00575, EC 6.3.5.5). Catalysed by carbamoyl-phosphate synthase large subunit: Slit_1057; carbamoyl-phosphate synthase small subunit: Slit_1056.
3) Carbamoyl phosphate => L-Citrulline. Reaction R01398 (Slit_1023), as in step 1 of module M00844.
4) L-Citrulline => N-(L-Arginino)succinate. Reaction R01954 (Slit_1022), as in step 2 of module M00844.
5) N-(L-Arginino)succinate => L-Arginine. Reaction R01086 (Slit_0258), as in step 3 of module M00844.
6) L-Arginine => CO2 + Ammonia. Reaction R13308. No gene is listed for this step.

[Further reactions]
- L-Glutamine => Ammonia. L-Glutamine + H2O <=> L-Glutamate + Ammonia (R00256, EC 6.3.5.5). Catalysed by carbamoyl-phosphate synthase large subunit: Slit_1057; carbamoyl-phosphate synthase small subunit: Slit_1056.
- Urea <=> Urea-1-carboxylate. ATP + Urea + HCO3- <=> ADP + Orthophosphate + Urea-1-carboxylate (R00774, EC 6.3.4.6). Catalysed by urea/guanidine carboxylase: Slit_0080.
- Urea-1-carboxylate => CO2. Urea-1-carboxylate + H2O <=> 2 CO2 + 2 Ammonia (R00005, EC 3.5.1.54). Catalysed by allophanate hydrolase: Slit_0081.
- 2-Oxoglutarate => L-Glutamate. L-Alanine + 2-Oxoglutarate <=> Pyruvate + L-Glutamate (R00258, EC 2.6.1.2). Catalysed by alanine-synthesizing transaminase: Slit_2219.
- 2-Oxoglutarate => L-Glutamate. L-Aspartate + 2-Oxoglutarate <=> Oxaloacetate + L-Glutamate (R00355, EC 2.6.1.1). Catalysed by aspartate aminotransferase: Slit_1787.

[Compounds on the reference map, across all species]
CO2; Ammonia; L-Glutamate; 2-Oxoglutarate; L-Aspartate; L-Arginine; L-Glutamine; L-Ornithine; Urea; Fumarate; Carbamoyl phosphate; HCO3-; L-Citrulline; N-Acetylornithine; N-Acetyl-L-glutamate; Urea-1-carboxylate; N-Acetyl-L-glutamate 5-semialdehyde; N-(L-Arginino)succinate; N-Acetyl-L-glutamate 5-phosphate; N-Acetyl-L-citrulline; LysW-L-glutamate; LysW-L-glutamyl 5-phosphate; LysW-L-glutamate 5-semialdehyde; LysW-L-ornithine

[Modules complete in this genome]
- Ornithine biosynthesis, glutamate => ornithine (M00028)
- Arginine biosynthesis, ornithine => arginine (M00844)

[Related pathways]
- Citrate cycle (TCA cycle); Pyrimidine metabolism; Alanine, aspartate and glutamate metabolism; Arginine and proline metabolism; D-Amino acid metabolism; Nitrogen metabolism
